RNA processing > RNA 3'-end processing > mRNA polyadenylation > Cleavage Stimulatory Factor (CstF) complex > component CstF77/Rna14
Davidia involucrata, MapMan bin assignment (PLAZA 5.0)

Identifier: 16.3.1.3.1
Parent bin: RNA processing > RNA 3'-end processing > mRNA polyadenylation > Cleavage Stimulatory Factor (CstF) complex

Genes assigned to this bin (1):
- Dinv04542
